Photobacterium_phosphoreum_A12_bc58_testmultiplegenomes (TheMEMOLab/SalmonMicrobialGenomeAtlas_SMGA): Citrate cycle (TCA cycle)
Organism: Photobacterium phosphoreum
11 reactions and 14 genes.
The model file names no subsystems; reactions are grouped by the subsystem or pathway that their identifiers have in BiGG, VMH, KEGG or MetaCyc, so a group may be only a fragment of its pathway.

- Nicotinamide adenine dinucleotide + L-Malate <=> H+ + Nicotinamide adenine dinucleotide - reduced + Oxaloacetate in the cytosol. S malate NAD plus oxidoreductase (EC 1.1.1.299, 1.1.1.37), encoded by Photobacterium_phosphoreum_A12_bc58__testmultiplegenomes.RAST.CDS.959.
- H2O + Acetyl-CoA + Oxaloacetate => H+ + Coenzyme A + Citrate in the cytosol. acetyl CoA oxaloacetate C acetyltransferase thioester hydrolysing (EC 2.3.3.1, 2.3.3.16, 2.3.3.3), encoded by Photobacterium_phosphoreum_A12_bc58__testmultiplegenomes.RAST.CDS.1663.
- Citrate <=> H2O + Cis-Aconitate in the cytosol. citrate hydro lyase cis aconitate forming (EC 4.2.1.3, 4.2.1.4), encoded by Photobacterium_phosphoreum_A12_bc58__testmultiplegenomes.RAST.CDS.167 or Photobacterium_phosphoreum_A12_bc58__testmultiplegenomes.RAST.CDS.169 or Photobacterium_phosphoreum_A12_bc58__testmultiplegenomes.RAST.CDS.168 or Photobacterium_phosphoreum_A12_bc58__testmultiplegenomes.RAST.CDS.170.
- Isocitrate <=> H2O + Cis-Aconitate in the cytosol. isocitrate hydro lyase cis aconitate forming (EC 4.2.1.3), encoded by Photobacterium_phosphoreum_A12_bc58__testmultiplegenomes.RAST.CDS.167 or Photobacterium_phosphoreum_A12_bc58__testmultiplegenomes.RAST.CDS.169 or Photobacterium_phosphoreum_A12_bc58__testmultiplegenomes.RAST.CDS.168 or Photobacterium_phosphoreum_A12_bc58__testmultiplegenomes.RAST.CDS.170.
- ATP + Coenzyme A + Succinate <=> ADP + Phosphate + Succinyl-CoA in the cytosol. Succinate CoA ligase ADP forming (EC 6.2.1.5), encoded by Photobacterium_phosphoreum_A12_bc58__testmultiplegenomes.RAST.CDS.1672 and Photobacterium_phosphoreum_A12_bc58__testmultiplegenomes.RAST.CDS.1671.
- Succinyl-CoA + Dihydrolipoamide <=> Coenzyme A + S-Succinyldihydrolipoamide in the cytosol. succinyl CoA enzyme N6 dihydrolipoyllysine S succinyltransferase (EC 2.3.1.61), encoded by Photobacterium_phosphoreum_A12_bc58__testmultiplegenomes.RAST.CDS.1670.
- 3-Carboxy-1-hydroxypropyl-ThPP + Lipoamide <=> Thiamine diphosphate + S-Succinyldihydrolipoamide in the cytosol. R03316 (EC 1.2.4.2), encoded by Photobacterium_phosphoreum_A12_bc58__testmultiplegenomes.RAST.CDS.1669.
- H+ + Thiamine diphosphate + 2-Oxoglutarate => CO2 + 3-Carboxy-1-hydroxypropyl-ThPP in the cytosol. R00621 (EC 1.2.4.2), encoded by Photobacterium_phosphoreum_A12_bc58__testmultiplegenomes.RAST.CDS.1669.
- L-Malate <=> H2O + Fumarate in the cytosol. S malate hydro lyase fumarate forming (EC 4.2.1.2), encoded by Photobacterium_phosphoreum_A12_bc58__testmultiplegenomes.RAST.CDS.3675 or Photobacterium_phosphoreum_A12_bc58__testmultiplegenomes.RAST.CDS.1886.
- Nicotinamide adenine dinucleotide phosphate + Isocitrate <=> H+ + Nicotinamide adenine dinucleotide phosphate - reduced + Oxalatosuccinate(3-) in the cytosol. Isocitrate NADP plus oxidoreductase (EC 1.1.1.42), encoded by Photobacterium_phosphoreum_A12_bc58__testmultiplegenomes.RAST.CDS.2941 or Photobacterium_phosphoreum_A12_bc58__testmultiplegenomes.RAST.CDS.2942.
- H+ + Oxalatosuccinate(3-) => CO2 + 2-Oxoglutarate in the cytosol. oxalosuccinate carboxy lyase 2 oxoglutarate forming (EC 1.1.1.42, 4.1.1.-), encoded by Photobacterium_phosphoreum_A12_bc58__testmultiplegenomes.RAST.CDS.2941 or Photobacterium_phosphoreum_A12_bc58__testmultiplegenomes.RAST.CDS.2942.